Phosphatidylethanolamine biosynthesis in Mycobacteroides franklinii

Class: Phospholipid metabolism. Proteins placed by automatic annotation (unreviewed entries).

Sub-pathway: phosphatidylethanolamine from CDP-diacylglycerol
Step 2 of 2: phosphatidylserine decarboxylase (EC 4.1.1.65). Genes: psd (CCUG63697_00295, A0A1S1L0M9)
  a 1,2-diacyl-sn-glycero-3-phospho-L-serine + H(+) = a 1,2-diacyl-sn-glycero-3-phosphoethanolamine + CO2 [RHEA:20828]
